Novobiocin biosynthesis - Alcaligenes parafaecalis HL2
KEGG pathway apar00401
Organism: Alcaligenes parafaecalis HL2 (Prokaryotes > Bacteria > Betaproteobacteria > Burkholderiales)
Projected from a reference pathway through KEGG orthologs, so not all of it need apply to this organism.
Only part of this genome's gene assignments is listed here.
Class: Metabolism > Biosynthesis of other secondary metabolites

Reactions
- L-Tyrosine <=> 3-(4-Hydroxyphenyl)pyruvate. L-Tyrosine + 2-Oxoglutarate <=> 3-(4-Hydroxyphenyl)pyruvate + L-Glutamate (R00734, EC 2.6.1.9). Catalysed by histidinol-phosphate aminotransferase: hisC (AB1Z35_05400).
